L-homocysteine biosynthesis in Caenispirillum salinarum AK4

Class: Amino-acid biosynthesis. Proteins placed by automatic annotation (unreviewed entries).

Sub-pathway: L-homocysteine from S-adenosyl-L-homocysteine
Step 1 of 1: adenosylhomocysteinase (EC 3.13.2.1). Genes: ahcY (C882_2984, K9H0V9)
  S-adenosyl-L-homocysteine + H2O = L-homocysteine + adenosine [RHEA:21708]
